EMBL GEMs Bifidobacterium mongoliense DSM 21395: Threonine and Lysine Metabolism
Organism: Bifidobacterium mongoliense DSM 21395
11 reactions and 13 genes.
The model file names no subsystems; reactions are grouped by the subsystem or pathway that their identifiers have in BiGG, VMH, KEGG or MetaCyc, so a group may be only a fragment of its pathway.

- L-Aspartate + ATP <-> 4-Phospho-L-aspartate + ADP in the cytosol. Aspartate kinase (EC 2.7.2.4), encoded by OU17_RS06475 or OU17_RS06480.
- L-Aspartate 4-semialdehyde + Nicotinamide adenine dinucleotide phosphate + Phosphate <-> 4-Phospho-L-aspartate + H+ + Nicotinamide adenine dinucleotide phosphate - reduced in the cytosol. Aspartate-semialdehyde dehydrogenase (EC 1.2.1.11), encoded by OU17_RS06470.
- L-Homoserine + Nicotinamide adenine dinucleotide phosphate <-> L-Aspartate 4-semialdehyde + H+ + Nicotinamide adenine dinucleotide phosphate - reduced in the cytosol. Homoserine dehydrogenase (NADPH) (EC 1.1.1.3), encoded by OU17_RS01505.
- L-Aspartate 4-semialdehyde + Pyruvate -> 2,3-Dihydrodipicolinate + H+ + 2 H2O in the cytosol. Dihydrodipicolinate synthase, encoded by dapA or OU17_RS05770.
- 2,3-Dihydrodipicolinate + H+ + Nicotinamide adenine dinucleotide phosphate - reduced -> Nicotinamide adenine dinucleotide phosphate + 2,3,4,5-Tetrahydrodipicolinate in the cytosol. Dihydrodipicolinate reductase (NADPH) (EC 1.3.1.26), encoded by dapB.
- H2O + Succinyl-CoA + 2,3,4,5-Tetrahydrodipicolinate -> Coenzyme A + N-Succinyl-2-L-amino-6-oxoheptanedioate in the cytosol. Tetrahydrodipicolinate succinylase (EC 2.3.1.117), encoded by dapD.
- 2-Oxoglutarate + N-Succinyl-LL-2,6-diaminoheptanedioate <-> L-Glutamate + N-Succinyl-2-L-amino-6-oxoheptanedioate in the cytosol. Succinyldiaminopimelate transaminase (EC 2.6.1.17), encoded by OU17_RS04775.
- ATP + L-Homoserine -> ADP + H+ + O-Phospho-L-homoserine in the cytosol. Homoserine kinase (EC 2.7.1.39), encoded by WP_034885338.1.
- H2O + O-Phospho-L-homoserine -> Phosphate + L-Threonine in the cytosol. Threonine synthase (EC 4.2.3.1), encoded by thrC.
- H2O + N-Succinyl-LL-2,6-diaminoheptanedioate -> LL-2,6-Diaminoheptanedioate + Succinate in the cytosol. Succinyl-diaminopimelate desuccinylase (EC 3.5.1.18), encoded by WP_081882931.1.
- LL-2,6-Diaminoheptanedioate <-> Meso-2,6-Diaminoheptanedioate in the cytosol. Diaminopimelate epimerase (EC 5.1.1.7), encoded by dapF.